A KEGG organism pathway
Organism: Methylocystis echinoides (Prokaryotes > Bacteria > Alphaproteobacteria > Methylocystis)
Genes are placed on KEGG's reference pathway by orthology. The organism may not use every step.
Only part of this genome's gene assignments is listed here.

## Interactions and regulation (reference wiring, genes placed by orthology)
- Key: -> activation, -| inhibition, => induced expression, =| repressed expression, --- binding, -+- dissociation, ..> indirect effect, -/- lost interaction, ... state change.
- RVU70_15115 [cckA] -> RVU70_01880 [chpT] (phosphorylation)

## Genes
- lon (RVU70_04830): ATP-dependent Lon protease [K01338; EC 3.4.21.53]
- clpP (RVU70_14595): ATP-dependent Clp protease, protease subunit [K01358; EC 3.4.21.92]
- dnaA (RVU70_14545): chromosomal replication initiator protein [K02313]
- murG (RVU70_12455): UDP-N-acetylglucosamine--N-acetylmuramyl-(pentapeptide) pyrophosphoryl-undecaprenol N-acetylglucosamine transferase [K02563; EC 2.4.1.227]
- RVU70_16895: Flp family type IVb pilin [K02651]
- ftsZ (RVU70_12490): cell division protein FtsZ [K03531]
- clpX (RVU70_04825): ATP-dependent Clp protease ATP-binding subunit ClpX [K03544]
- ftsA (RVU70_12485): cell division protein FtsA [K03590]
- RVU70_04585: ATP-binding protein [K07716; EC 2.7.13.3]
- RVU70_15115: ATP-binding protein [K13587; EC 2.7.13.3]
- RVU70_01880: histidine phosphotransferase family protein [K13588]

The pathway described above: Cell cycle - Caulobacter - Methylocystis echinoides
KEGG pathway meci04112
Class: Cellular Processes > Cell growth and death
